# Lysosome - Sphaerodactylus townsendi (Townsend's least gecko)
KEGG pathway stow04142
Organism: Sphaerodactylus townsendi (Townsend's least gecko) (Eukaryotes > Animals > Reptiles > Squamata)
Genes are placed on KEGG's reference pathway by orthology. The organism may not use every step.
Class: Cellular Processes > Transport and catabolism

Lysosomes are membrane-delimited organelles in animal cells serving as the cell's main digestive compartment to which all sorts of macromolecules are delivered for degradation. They contain more than 40 hydrolases in an acidic environment (pH of about 5). After synthesis in the ER, lysosomal enzymes are decorated with mannose-6-phosphate residues, which are recognized by mannose-6-phosphate receptors in the trans-Golgi network. They are packaged into clathrin-coated vesicles and are transported to late endosomes. Substances for digestion are acquired by the lysosomes via a series of processes including endocytosis, phagocytosis, and autophagy.

Genes
* PIKFYVE (125426726): 1-phosphatidylinositol 3-phosphate 5-kinase [K00921; EC 2.7.1.150]
* 125437814: putative lysosomal acid lipase/cholesteryl ester hydrolase [K01052; EC 3.1.1.13]
* 125437977: lysosomal acid lipase/cholesteryl ester hydrolase-like [K01052; EC 3.1.1.13]
* 125438561: lipase member M-like [K01052; EC 3.1.1.13]
* PPT2 (125428811): lysosomal thioesterase PPT2 [K01074; EC 3.1.2.22]
* PPT1 (125435765): palmitoyl-protein thioesterase 1 [K01074; EC 3.1.2.22]
* NAGPA (125431377): N-acetylglucosamine-1-phosphodiester alpha-N-acetylglucosaminidase [K01125; EC 3.1.4.45]
* GALNS (125443448): N-acetylgalactosamine-6-sulfatase [K01132; EC 3.1.6.4]
* ARSA (125434935): arylsulfatase A [K01134; EC 3.1.6.8]
* ARSB (125436279): arylsulfatase B [K01135; EC 3.1.6.12]
* IDS (125443029): iduronate 2-sulfatase [K01136; EC 3.1.6.13]
* GNS (125434166): N-acetylglucosamine-6-sulfatase [K01137; EC 3.1.6.14]
* 125442150: N-acetylglucosamine-6-sulfatase-like [K01137; EC 3.1.6.14]
* DNASE2 (125429965): deoxyribonuclease-2-alpha [K01158; EC 3.1.22.1]
* NEU1 (125428783): sialidase-1 [K01186; EC 3.2.1.18]
* GLA (125442745): alpha-galactosidase A [K01189; EC 3.2.1.22]
* MANBA (125439889): beta-mannosidase isoform X1 [K01192; EC 3.2.1.25]
* GUSB (125446050): beta-glucuronidase [K01195; EC 3.2.1.31]
* HYAL3 (125429103): hyaluronidase-3 [K01197; EC 3.2.1.35]
* HYAL2 (125429804): hyaluronidase-2 [K01197; EC 3.2.1.35]
* 125430046: hyaluronidase-4-like isoform X1 [K01197; EC 3.2.1.35]
* HYAL1 (125430270): hyaluronidase-1 isoform X1 [K01197; EC 3.2.1.35]
* 125435178: hyaluronidase-4-like isoform X1 [K01197; EC 3.2.1.35]
* 125435385: hyaluronidase-4-like [K01197; EC 3.2.1.35]
* 125439609: hyaluronidase-like [K01197; EC 3.2.1.35]
* 125425363: lysosomal acid glucosylceramidase-like [K01201; EC 3.2.1.45]
* 125425365: lysosomal acid glucosylceramidase-like [K01201; EC 3.2.1.45]
* GALC (125426760): LOW QUALITY PROTEIN: galactocerebrosidase [K01202; EC 3.2.1.46]
* 125431786: alpha-N-acetylgalactosaminidase-like [K01204; EC 3.2.1.49]
* NAGA (125434385): alpha-N-acetylgalactosaminidase isoform X1 [K01204; EC 3.2.1.49]
* NAGLU (125444996): alpha-N-acetylglucosaminidase [K01205; EC 3.2.1.50]
* FUCA2 (125428745): plasma alpha-L-fucosidase isoform X1 [K01206; EC 3.2.1.51]
* FUCA1 (125434875): tissue alpha-L-fucosidase [K01206; EC 3.2.1.51]
* IDUA (125436655): alpha-L-iduronidase isoform X1 [K01217; EC 3.2.1.76]
* 125431259: dipeptidyl peptidase 1-like [K01275; EC 3.4.14.1]
* 125431442: dipeptidyl peptidase 1-like [K01275; EC 3.4.14.1]
* TPP1 (125431778): LOW QUALITY PROTEIN: tripeptidyl-peptidase 1 [K01279; EC 3.4.14.9]
* 125433136: mast cell protease 2-like [K01319; EC 3.4.21.20]
* 125433137: mast cell protease 2-like [K01319; EC 3.4.21.20]
* 125433220: mast cell protease 1A-like [K01319; EC 3.4.21.20]
* 125433615: mast cell protease 4-like [K01319; EC 3.4.21.20]
* 125432692: procathepsin L-like [K01365; EC 3.4.22.15]
* 125433084: procathepsin L-like [K01365; EC 3.4.22.15]
* 125433547: procathepsin L-like [K01365; EC 3.4.22.15]
* CTSL (125436651): procathepsin L isoform X1 [K01365; EC 3.4.22.15]
* CTSH (125425625): pro-cathepsin H [K01366; EC 3.4.22.16]
* 125438579: cathepsin S-like [K01368; EC 3.4.22.27]
* LGMN (125426657): legumain [K01369; EC 3.4.22.34]
* 125436656: LOW QUALITY PROTEIN: cathepsin K-like [K01371; EC 3.4.22.38]
* 125436704: cathepsin K-like [K01371; EC 3.4.22.38]
* 125444042: cathepsin K-like [K01371; EC 3.4.22.38]
* CTSF (125442161): cathepsin F [K01373; EC 3.4.22.41]
* CTSO (125440331): cathepsin O [K01374; EC 3.4.22.42]
* CTSD (125426183): cathepsin D [K01379; EC 3.4.23.5]
* 125444275: cathepsin D-like [K01379; EC 3.4.23.5]
* CTSE (125433376): cathepsin E [K01382; EC 3.4.23.34]
* AGA (125439901): N(4)-(beta-N-acetylglucosaminyl)-L-asparaginase [K01444; EC 3.5.1.26]
* SGSH (125429388): N-sulphoglucosamine sulphohydrolase [K01565; EC 3.10.1.1]
* ATP6V1H (125438992): V-type H+-transporting ATPase subunit H [K02144]
* ATP6V1A (125425231): V-type proton ATPase catalytic subunit A [K02145; EC 7.1.2.2]
* 125442213: V-type proton ATPase catalytic subunit A-like [K02145; EC 7.1.2.2]
* ATP6V0D2 (125439114): V-type H+-transporting ATPase subunit d [K02146]
* ATP6V0D1 (125443568): V-type H+-transporting ATPase subunit d [K02146]
* ATP6V1B1 (125440044): V-type H+-transporting ATPase subunit B [K02147]
* ATP6V1B2 (125441883): V-type H+-transporting ATPase subunit B [K02147]
* ATP6V1C2 (125433790): V-type H+-transporting ATPase subunit C [K02148]
* ATP6V1C1 (125439028): V-type H+-transporting ATPase subunit C [K02148]
* ATP6V1D (125425997): V-type H+-transporting ATPase subunit D [K02149]
* ATP6V1E1 (125434900): V-type H+-transporting ATPase subunit E [K02150]
* ATP6V1F (125435941): V-type H+-transporting ATPase subunit F [K02151]
* ATP6V1G2 (125428872): V-type H+-transporting ATPase subunit G [K02152]
* ATP6V1G3 (125433538): V-type H+-transporting ATPase subunit G [K02152]
* ATP6V1G1 (125442170): V-type H+-transporting ATPase subunit G [K02152]
* ATP6V0E1 (125429173): V-type H+-transporting ATPase subunit e [K02153]
* 125437636: V-type H+-transporting ATPase subunit e [K02153]
* 125440178: V-type H+-transporting ATPase subunit e [K02153]
* TCIRG1 (125425930): V-type H+-transporting ATPase subunit a [K02154]
* ATP6V0A4 (125434774): V-type H+-transporting ATPase subunit a [K02154]
* ATP6V0A2 (125442770): V-type H+-transporting ATPase subunit a [K02154]
* ATP6V0A1 (125444482): V-type H+-transporting ATPase subunit a [K02154]
* 125426949: V-type H+-transporting ATPase 16kDa proteolipid subunit [K02155]
* ATP6V0C (125431146): V-type H+-transporting ATPase 16kDa proteolipid subunit [K02155]
* ATP6V0B (125433050): V-type H+-transporting ATPase 21kDa proteolipid subunit [K03661]
* ATP6AP1 (125429586): V-type H+-transporting ATPase S1 subunit [K03662]
* 125435598: V-type H+-transporting ATPase S1 subunit [K03662]
* LAMTOR3 (125439769): ragulator complex protein LAMTOR3 [K04370]
* CLTA (125436202): clathrin light chain A [K04644]
* CLTB (125429383): clathrin light chain B [K04645]
* CLTCL1 (125442406): clathrin heavy chain [K04646]
* CLTC (125445934): clathrin heavy chain [K04646]
* MCOLN2 (125433905): mucolipin 2 [K04993]
* MCOLN3 (125433661): mucolipin 3 [K04994]
* CLCN7 (125431803): chloride channel 7 [K05016]
* TLR3 (125440327): toll-like receptor 3 [K05401]
* TLR7 (125431652): toll-like receptor 7 [K05404]
* ABCA2 (125441439): ATP-binding cassette sub-family A member 2 [K05642]
* ABCA5 (125428374): cholesterol transporter ABCA5 isoform X1 [K05648]
* ABCB9 (125442497): ABC-type oligopeptide transporter ABCB9 [K05656]
* PLA2G15 (125443806): phospholipase A2 group XV [K06129; EC 3.1.1.5]
* 125425793: CD63 antigen [K06497]
* CD63 (125430111): CD63 antigen [K06497]
* CD68 (125443993): CD68 antigen [K06501]
* LAMP1 (125431119): lysosomal-associated membrane protein 1/2 [K06528]
* LAMP2 (125442448): lysosomal-associated membrane protein 1/2 [K06528]
* CD164 (125430793): CD164 antigen [K06546]
* LAMP3 (125438167): lysosomal-associated membrane protein 3 [K06562]
* IGF2R (125428119): insulin-like growth factor 2 receptor [K06564]
* MTOR (125445584): LOW QUALITY PROTEIN: serine/threonine-protein kinase mTOR [K07203; EC 2.7.11.1]
* RPTOR (125428401): regulatory-associated protein of mTOR isoform X1 [K07204]
* RAB7A (125429032): ras-related protein Rab-7a [K07897; EC 3.6.5.2]
* ARL8B (125429154): ADP-ribosylation factor-like protein 8B isoform X1 [K07955]
* ARL8A (125432986): ADP-ribosylation factor-like protein 8A [K07955]
* SLC2A6 (125442109): solute carrier family 2, facilitated glucose transporter member 6 isoform X1 [K08144]
* GNPTAB (125434905): N-acetylglucosamine-1-phosphotransferase subunits alpha/beta isoform X1 [K08239; EC 2.7.8.17]
* MLST8 (125432178): target of rapamycin complex subunit LST8 [K08266]
* BLOC1S4 (125439309): biogenesis of lysosome-related organelles complex 1 subunit 4 [K08366]
* STX17 (125425156): syntaxin 17 [K08491]
* SNAP29 (125442354): synaptosomal-associated protein 29 [K08509]
* VAMP8 (125442277): vesicle-associated membrane protein 8 [K08512]
* VAMP7 (125442841): vesicle-associated membrane protein 7 [K08515]
* 125433696: cathepsin Z-like [K08568; EC 3.4.18.1]
* 125433928: cathepsin Z-like [K08568; EC 3.4.18.1]
* 125436902: cathepsin W-like [K08569; EC 3.4.22.-]
* CTSW (125442932): cathepsin W isoform X1 [K08569; EC 3.4.22.-]
* TFE3 (125429168): transcription factor E3 [K09105]
* MITF (125429037): microphthalmia-associated transcription factor [K09455]
* GNPTG (125431397): N-acetylglucosamine-1-phosphate transferase, gamma subunit [K10087]
* M6PR (125436764): cation-dependent mannose-6-phosphate receptor [K10089]
* 125437821: heparan-alpha-glucosaminide N-acetyltransferase-like [K10532; EC 2.3.1.78]
* HGSNAT (125440713): heparan-alpha-glucosaminide N-acetyltransferase isoform X1 [K10532; EC 2.3.1.78]
* TELO2 (125431839): telomere length regulation protein TEL2 homolog [K11137]
* AP2A2 (125426075): AP-2 complex subunit alpha [K11824]
* AP2A1 (125444685): AP-2 complex subunit alpha [K11824]
* 125445597: AP-2 complex subunit beta-1 [K11825]
* AP2S1 (125435868): AP-2 complex subunit sigma-1 [K11827]
* SLC17A5 (125432366): sialin isoform X1 [K12301]
* ENTPD4 (125441916): ectonucleoside triphosphate diphosphohydrolase 4 isoform X1 [K12305; EC 3.6.1.6]
* MFSD8 (125439761): major facilitator superfamily domain-containing protein 8 isoform X1 [K12307]
* GLB1 (125440745): beta-galactosidase [K12309; EC 3.2.1.23]
* CTBS (125433985): di-N-acetylchitobiase [K12310; EC 3.2.1.-]
* MAN2B1 (125429660): lysosomal alpha-mannosidase isoform X1 [K12311; EC 3.2.1.24]
* GAA (125430107): lysosomal alpha-glucosidase [K12316; EC 3.2.1.20]
* 125430994: lysosomal alpha-glucosidase-like [K12316; EC 3.2.1.20]
* SLC11A1 (125426705): natural resistance-associated macrophage protein 1 [K12347]
* ASAH1 (125439974): acid ceramidase [K12348; EC 3.5.1.23]
* SMPD1 (125431237): sphingomyelin phosphodiesterase [K12350; EC 3.1.4.12]
* CLN8 (125433222): ceroid-lipofuscinosis neuronal protein 8 [K12360]
* HEXA (125424755): beta-hexosaminidase subunit alpha [K12373; EC 3.2.1.52]
* HEXB (125436482): beta-hexosaminidase subunit beta [K12373; EC 3.2.1.52]
* 125437505: prosaposin-like [K12382]
* PSAP (125437695): prosaposin isoform X1 [K12382]
* GM2A (125429599): ganglioside GM2 activator [K12383]
* SCARB2 (125425171): lysosome membrane protein 2 [K12384]
* NPC1 (125439108): NPC intracellular cholesterol transporter 1 [K12385]
* LAPTM4A (125434030): lysosomal-associated transmembrane protein [K12387]
* LAPTM4B (125438896): lysosomal-associated transmembrane protein [K12387]
* SORT1 (125433018): sortilin [K12388]
* CLN3 (125443934): battenin [K12389]
* CLN5 (125431467): ceroid-lipofuscinosis neuronal protein 5 [K12390]
* AP1G1 (125443451): AP-1 complex subunit gamma-1 [K12391]
* AP1G2 (125443931): AP-1 complex subunit gamma-1 [K12391]
* AP1B1 (125442776): AP-1 complex subunit beta-1 [K12392]
* 125424968: AP-1 complex subunit mu [K12393]
* AP1M2 (125437265): AP-1 complex subunit mu [K12393]
* AP1S2 (125431656): AP-1 complex subunit sigma 1/2 [K12394]
* AP1S1 (125445264): AP-1 complex subunit sigma 1/2 [K12394]
* AP1S3 (125437371): AP-1 complex subunit sigma-3 [K12395]
* AP3D1 (125432968): AP-3 complex subunit delta [K12396]
* 125424637: AP-3 complex subunit beta [K12397]
* AP3B1 (125436433): AP-3 complex subunit beta [K12397]
* AP3M1 (125437101): AP-3 complex subunit mu [K12398]
* AP3M2 (125442261): AP-3 complex subunit mu [K12398]
* AP3S1 (125436774): AP-3 complex subunit sigma [K12399]
* AP4E1 (125424500): AP-4 complex subunit epsilon-1 [K12400]
* AP4B1 (125433753): AP-4 complex subunit beta-1 [K12401]
* AP4M1 (125432790): AP-4 complex subunit mu-1 [K12402]
* AP4S1 (125426456): AP-4 complex subunit sigma-1 [K12403]
* GGA3 (125428339): ADP-ribosylation factor-binding protein GGA [K12404]
* GGA1 (125434910): ADP-ribosylation factor-binding protein GGA [K12404]
* CTSA (125433855): lysosomal protective protein [K13289; EC 3.4.16.5]
* NPC2 (125427527): NPC intracellular cholesterol transporter 2 [K13443]
* SUMF1 (125428424): formylglycine-generating enzyme [K13444; EC 1.8.3.7]
* TPCN2 (125427270): two pore calcium channel protein 2 [K14077]
* 125427810: proton-coupled amino acid transporter 1-like [K14209]
* SLC36A4 (125430500): proton-coupled amino acid transporter 4 isoform X1 [K14209]
* ACP5 (125429515): tartrate-resistant acid phosphatase type 5 [K14379; EC 3.1.3.2]
* ACP2 (125425963): lysosomal acid phosphatase isoform X1 [K14410; EC 3.1.3.2]
* SLC15A3 (125426295): solute carrier family 15 member 3 [K14638]
* SLC15A4 (125442492): solute carrier family 15 member 4 [K14638]
* SLC38A9 (125436238): sodium-coupled neutral amino acid transporter 9 [K14995]
* SLC29A1 (125425643): equilibrative nucleoside transporter 1 [K15014]
* SLC29A2 (125437116): equilibrative nucleoside transporter 2 [K15014]
* SLC29A3 (125438598): equilibrative nucleoside transporter 3 [K15014]
* TFEB (125433806): transcription factor EB [K15590]
* AKT1S1 (125445341): proline-rich AKT1 substrate 1 [K16184]
* 125443118: Ras-related GTP-binding protein A/B [K16185]
* RRAGD (125431567): Ras-related GTP-binding protein C/D [K16186]
* RRAGC (125435671): Ras-related GTP-binding protein C/D [K16186]
* LAMTOR5 (125433678): ragulator complex protein LAMTOR5 [K16344]
* BLOC1S2 (125437789): biogenesis of lysosome-related organelles complex 1 subunit 2 isoform X1 [K16750]
* TPCN1 (125442567): two pore calcium channel protein 1 [K16896]
* VPS26A (125437998): vacuolar protein sorting-associated protein 26A/B [K18466]
* VPS26B (125442092): vacuolar protein sorting-associated protein 26A/B [K18466]
* VPS35 (125443616): vacuolar protein sorting-associated protein 35 [K18468]
* AP5B1 (125426239): AP-5 complex subunit beta-1 [K19022]
* AP5Z1 (125431987): AP-5 complex subunit zeta-1 [K19025]
* SPG11 (125424488): spatacsin [K19026]
* ZFYVE26 (125425998): zinc finger FYVE domain-containing protein 26 [K19027]
* LITAF (125431369): lipopolysaccharide-induced tumor necrosis factor-alpha factor [K19363]
* VPS13A (125437002): vacuolar protein sorting-associated protein 13A/C [K19525]
* VPS13C (125446158): vacuolar protein sorting-associated protein 13A/C [K19525]
* SNAPIN (125440367): SNARE-associated protein Snapin [K20002]
* OSBPL2 (125433476): oxysterol-binding protein-related protein 1/2 [K20174]
* OSBPL1A (125438933): oxysterol-binding protein-related protein 1/2 [K20174]
* VPS11 (125441635): vacuolar protein sorting-associated protein 11 homolog [K20179]
* VPS16 (125440379): LOW QUALITY PROTEIN: vacuolar protein sorting-associated protein 16 homolog [K20180]
* VPS18 (125427165): vacuolar protein sorting-associated protein 18 homolog [K20181]
* VPS33A (125442786): vacuolar protein sorting-associated protein 33A [K20182]
* VPS39 (125426548): vam6/Vps39-like protein isoform X1 [K20183]
* VPS41 (125441109): vacuolar protein sorting-associated protein 41 homolog [K20184]
* BLOC1S1 (125430115): biogenesis of lysosome-related organelles complex 1 subunit 1 [K20185]
* BLOC1S5 (125439285): biogenesis of lysosome-related organelles complex 1 subunit 5 [K20187]
* BLOC1S6 (125446134): biogenesis of lysosome-related organelles complex 1 subunit 6 [K20188]
* DTNBP1 (125438913): dysbindin [K20189]
* LAMTOR1 (125430606): ragulator complex protein LAMTOR1 [K20397]
* LAMTOR2 (125445504): ragulator complex protein LAMTOR2 [K20398]
* LAMTOR4 (125444962): ragulator complex protein LAMTOR4 [K20399]
* 125433414: DEP domain-containing mTOR-interacting protein [K20402]
* DEPTOR (125439514): DEP domain-containing mTOR-interacting protein [K20402]
* TTI1 (125433449): LOW QUALITY PROTEIN: TELO2-interacting protein 1 homolog [K20403]
* OSBP (125426943): oxysterol-binding protein 1 [K20456]
* OSBPL6 (125426741): oxysterol-binding protein-related protein 3/6/7 [K20463]
* OSBPL3 (125441226): oxysterol-binding protein-related protein 3/6/7 [K20463]
* OSBPL7 (125445097): oxysterol-binding protein-related protein 3/6/7 [K20463]
* OSBPL5 (125426130): oxysterol-binding protein-related protein 5 isoform X1 [K20464]
* BORCS5 (125443526): BLOC-1 related complex subunit 5 [K20819]
* BORCS7 (125438247): BLOC-1 related complex subunit 7 [K20821]
* BORCS8 (125432590): BLOC-1 related complex subunit 8 [K20822]
* 125427929: LOW QUALITY PROTEIN: natural resistance-associated macrophage protein 2-like [K21398]
* FIG4 (125430721): phosphatidylinositol 3,5-bisphosphate 5-phosphatase [K22913; EC 3.1.3.-]
* OSTM1 (125430906): osteopetrosis-associated transmembrane protein 1 (chloride channel 7 beta subunit) [K23863]
* DMXL1 (125436565): rabconnectin-3a [K24155]
* DMXL2 (125446190): rabconnectin-3a [K24155]
* ROGDI (125432219): protein rogdi [K24628]
* TMEM175 (125436571): endosomal/lysosomal potassium channel TMEM175 [K24915]
* NCOA7 (125429784): nuclear receptor coactivator 7 [K25442]
* LYSET (125427424): lysosomal enzyme trafficking factor [K26747]
